MapMan bin: Phytohormone action > gibberellin > perception and signal transduction > substrate adaptor of SCF ubiquitin ligase (SLY)
Species: Arabidopsis thaliana
Database: MapMan bin assignment (PLAZA 5.0)
Identifier: 11.6.2.3
Parent bin: Phytohormone action > gibberellin > perception and signal transduction

Genes assigned to this bin (2):
- SLY1 (F-box family protein)
- SLY2 (F-box family protein)
